Organism: Mus musculus (translated from human by orthology)

Regulation collected from pathway and interaction resources:
- Prkcb (Protein kinase C beta type) acts on [this gene product] [PhosphoSite, SIGNOR, iPTMnet; PMID 22188018, 28696251]
- Prkca acts on [this gene product] [SIGNOR; PMID 22188018]
- Prkce (Protein kinase C epsilon type) acts on [this gene product] [PhosphoSite, SIGNOR, iPTMnet; PMID 22188018]
- Rabggtb acts on [this gene product] [HPRD, HPRD-phos; PMID 9719562]
- Foxp3 (Forkhead box protein P3) regulates transcription of [this gene product] [HTRIdb; PMID 20554955]
- Transcription factors without a cited paper, each regulates transcription of [this gene product]: Myc [ReMap, RegNetwork, TRED, DoRothEA confidence B]
- Phosphorylation at Ser177 by Prkcb [PhosphoSite, SIGNOR; PMID 22188018]; Prkce [PhosphoSite, SIGNOR; PMID 22188018]; Prkca [SIGNOR; PMID 22188018]
- Prenylation at Cys212 by Rabggtb [HPRD; PMID 9719562]
- Prenylation at Cys213 by Rabggtb [HPRD; PMID 9719562]
- Binding partners, no direction known: Cftr [HINT, InnateDB; PMID 17462998, 21455491]; Evi5 [DIP, HINT, IntAct; PMID 17229837, 26496610, 35271311]; Gdi2 [HINT, HPRD, SPIKE; PMID 10512627, 35271311, 16189514]; Myo5a [HINT, HPRD; PMID 27623148, 19009530]; Myo5b [HINT, HPRD, HuRI, InnateDB, Lit-BM-17, SPIKE; PMID 11408590, 11495908, 17462998, 17507647, 24248336, 26553929, 16713569]; Optn [BioGRID, HINT, Lit-BM-17; PMID 16905101, 17626244, 24056041]; Pi4kb [DIP, HINT, IntAct; PMID 24876499, 26756197, 26885694]; Psen1 [HPRD, SPIKE; PMID 10369872, 16189514]; Psen2 [HPRD, SPIKE; PMID 10369872]; Ptgir [HINT, Lit-BM-17; PMID 18832025, 21653824, 20395296]; [this gene product] [HINT, HPRD; PMID 14699104, 17007872, 24248336, 26258637, 27623148]; Rab11fip1 [HINT, HPRD, IntAct, Lit-BM-17, SPIKE, Wang; PMID 11495908, 11786538, 15181150, 17353931, 26496610, 33961781, 35271311, 17145710]; Rab11fip2 [BioGRID, DIP, HINT, HPRD, HuRI, IntAct, KEGG, Lit-BM-17, Wang; PMID 17156409, 16905101, 11481332, 11495908, 11994279, 15304524, 16473632, 16734419, 17082457, 24056041, 26496610, 29997244, 33961781, 35271311, 32296183, 32814053]; Rab11fip4 [HINT, HPRD, Lit-BM-17, SPIKE, Wang; PMID 12470645, 16148947, 17030804, 16713569]; Rab3ip [DIP, HINT, IntAct; PMID 20308558, 26258637, 21273506]; Stx4 [HPRD, SPIKE; PMID 12435603, 16189514]; Wdr44 [HINT, HPRD, SPIKE; PMID 26496610, 33961781, 35271311, 10077598, 10464283, 16189514]

Target: Rab11a
Identifier: P62492
Protein name: Ras-related protein Rab-11A